O-Antigen nucleotide sugar biosynthesis - Mycobacterium shinjukuense
KEGG pathway mshj00541
Organism: Mycobacterium shinjukuense (Prokaryotes > Bacteria > Actinomycetota > Mycobacterium)
Genes are placed on KEGG's reference pathway by orthology. The organism may not use every step.
Class: Metabolism > Glycan biosynthesis and metabolism

## dTDP-L-Rha biosynthesis, Glc-1P => dTDP-L-Rha (module M00793, complete in this genome)
Step 1: D-Glucose 1-phosphate => dTDP-glucose. dTTP + D-Glucose 1-phosphate <=> Diphosphate + dTDP-glucose (R02328, EC 2.7.7.24). Catalysed by glucose-1-phosphate thymidylyltransferase: rmlA (MSHI_31430).
Step 2: dTDP-glucose => dTDP-4-oxo-6-deoxy-D-glucose. dTDP-glucose <=> dTDP-4-oxo-6-deoxy-D-glucose + H2O (R06513, EC 4.2.1.46). Catalysed by dTDP-glucose 4,6-dehydratase: MSHI_16580, rmlB1 (MSHI_26890).
Step 3: dTDP-4-oxo-6-deoxy-D-glucose <=> dTDP-4-dehydro-beta-L-rhamnose (R06514, EC 5.1.3.13). Catalysed by dTDP-4-dehydrorhamnose 3,5-epimerase: rmlC (MSHI_26900).
Step 4: dTDP-4-dehydro-beta-L-rhamnose => dTDP-L-rhamnose. dTDP-L-rhamnose + NADP+ <=> dTDP-4-dehydro-beta-L-rhamnose + NADPH + H+ (R02777, EC 1.1.1.133). Catalysed by dTDP-4-dehydrorhamnose reductase: rmlD (MSHI_24970).

## CDP-Abe biosynthesis, Glc-1P => CDP-Abe (module M01030, partly present)
Step 1: D-Glucose 1-phosphate <=> CDP-glucose. CTP + D-Glucose 1-phosphate <=> Diphosphate + CDP-glucose (R00956, EC 2.7.7.33). Catalysed by glucose-1-phosphate cytidylyltransferase: MSHI_17030.
Step 2: CDP-glucose => CDP-4-dehydro-6-deoxy-D-glucose. CDP-glucose <=> CDP-4-dehydro-6-deoxy-D-glucose + H2O (R02426, EC 4.2.1.45). Catalysed by CDP-glucose 4,6-dehydratase: rfbG (MSHI_17050).
Step 3: CDP-4-dehydro-6-deoxy-D-glucose => CDP-4-dehydro-3,6-dideoxy-D-glucose. CDP-4-dehydro-3,6-dideoxy-D-glucose + NAD+ + H2O <=> CDP-4-dehydro-6-deoxy-D-glucose + NADH + H+ (R03391, EC 1.17.1.1). Catalysed by CDP-4-dehydro-6-deoxyglucose reductase, E1: ddhC (MSHI_17040). Alternatively: CDP-4-dehydro-3,6-dideoxy-D-glucose + NADP+ + H2O <=> CDP-4-dehydro-6-deoxy-D-glucose + NADPH + H+ (R03392, EC 1.17.1.1). Catalysed by CDP-4-dehydro-6-deoxyglucose reductase, E1: ddhC.
Step 4: CDP-4-dehydro-3,6-dideoxy-D-glucose => CDP-abequose. Reaction R08711. No gene is listed for this step.

## Further reactions
* UDP-glucose => UDP-glucuronate. UDP-glucose + H2O + 2 NAD+ <=> UDP-glucuronate + 2 NADH + 2 H+ (R00286, EC 1.1.1.22). Catalysed by UDPglucose 6-dehydrogenase: udgA (MSHI_31630).
* Sedoheptulose 7-phosphate <=> D-glycero-beta-D-manno-Heptose 7-phosphate (R05645, EC 5.3.1.28). Catalysed by D-sedoheptulose 7-phosphate isomerase: gmhA (MSHI_22100).
* Sedoheptulose 7-phosphate <=> D-glycero-alpha-D-manno-Heptose 7-phosphate (R09769, EC 5.3.1.28). Catalysed by D-sedoheptulose 7-phosphate isomerase: gmhA.
* D-Mannose 1-phosphate <=> GDP-mannose. GTP + D-Mannose 1-phosphate <=> Diphosphate + GDP-mannose (R00885, EC 2.7.7.13). Catalysed by mannose-1-phosphate guanylyltransferase: rmlA2 (MSHI_24950).
* D-Glucose 1-phosphate <=> UDP-glucose. UTP + D-Glucose 1-phosphate <=> Diphosphate + UDP-glucose (R00289, EC 2.7.7.9). Catalysed by UTP--glucose-1-phosphate uridylyltransferase: galU (MSHI_01730).
* N-Acetyl-alpha-D-glucosamine 1-phosphate => UDP-N-acetyl-alpha-D-glucosamine. UTP + N-Acetyl-alpha-D-glucosamine 1-phosphate <=> Diphosphate + UDP-N-acetyl-alpha-D-glucosamine (R00416, EC 2.7.7.23). Catalysed by bifunctional UDP-N-acetylglucosamine pyrophosphorylase / glucosamine-1-phosphate N-acetyltransferase: glmU (MSHI_02180).

## Modules complete in this genome
* dTDP-L-Rha biosynthesis, Glc-1P => dTDP-L-Rha (M00793)
